Organism: Vitis vinifera
Source: PlantRegMap (part 3 of 6)
Method: promoter scan with the factor's binding motif, no further support

Genes with the motif in their promoter, continued:
GSVIVG01015028001, GSVIVG01015032001, GSVIVG01015038001, GSVIVG01015039001, GSVIVG01015042001, GSVIVG01015046001, GSVIVG01015051001, GSVIVG01015052001, GSVIVG01015054001, GSVIVG01015057001, GSVIVG01015058001, GSVIVG01015059001, GSVIVG01015062001, GSVIVG01015063001, GSVIVG01015067001, GSVIVG01015069001, GSVIVG01015070001, GSVIVG01015071001, GSVIVG01015074001, GSVIVG01015077001, GSVIVG01015078001, GSVIVG01015089001, GSVIVG01015090001, GSVIVG01015093001, GSVIVG01015094001,
GSVIVG01015095001, GSVIVG01015101001, GSVIVG01015102001, GSVIVG01015103001, GSVIVG01015108001, GSVIVG01015111001, GSVIVG01015115001, GSVIVG01015119001, GSVIVG01015123001, GSVIVG01015125001, GSVIVG01015126001, GSVIVG01015129001, GSVIVG01015136001, GSVIVG01015145001, GSVIVG01015149001, GSVIVG01015151001, GSVIVG01015152001, GSVIVG01015155001, GSVIVG01015156001, GSVIVG01015159001, GSVIVG01015162001, GSVIVG01015163001, GSVIVG01015169001, GSVIVG01015170001, GSVIVG01015172001,
GSVIVG01015173001, GSVIVG01015176001, GSVIVG01015177001, GSVIVG01015178001, GSVIVG01015179001, GSVIVG01015181001, GSVIVG01015183001, GSVIVG01015184001, GSVIVG01015188001, GSVIVG01015189001, GSVIVG01015191001, GSVIVG01015194001, GSVIVG01015200001, GSVIVG01015203001, GSVIVG01015205001, GSVIVG01015211001, GSVIVG01015214001, GSVIVG01015216001, GSVIVG01015218001, GSVIVG01015222001, GSVIVG01015223001, GSVIVG01015224001, GSVIVG01015226001, GSVIVG01015228001, GSVIVG01015230001,
GSVIVG01015232001, GSVIVG01015238001, GSVIVG01015240001, GSVIVG01015244001, GSVIVG01015252001, GSVIVG01015254001, GSVIVG01015256001, GSVIVG01015257001, GSVIVG01015258001, GSVIVG01015259001, GSVIVG01015260001, GSVIVG01015262001, GSVIVG01015264001, GSVIVG01015266001, GSVIVG01015269001, GSVIVG01015274001, GSVIVG01015280001, GSVIVG01015282001, GSVIVG01015283001, GSVIVG01015286001, GSVIVG01015288001, GSVIVG01015290001, GSVIVG01015291001, GSVIVG01015294001, GSVIVG01015295001,
GSVIVG01015298001, GSVIVG01015299001, GSVIVG01015302001, GSVIVG01015303001, GSVIVG01015305001, GSVIVG01015307001, GSVIVG01015308001, GSVIVG01015310001, GSVIVG01015311001, GSVIVG01015317001, GSVIVG01015324001, GSVIVG01015325001, GSVIVG01015332001, GSVIVG01015339001, GSVIVG01015340001, GSVIVG01015345001, GSVIVG01015346001, GSVIVG01015349001, GSVIVG01015352001, GSVIVG01015353001, GSVIVG01015357001, GSVIVG01015358001, GSVIVG01015359001, GSVIVG01015363001, GSVIVG01015366001,
GSVIVG01015368001, GSVIVG01015369001, GSVIVG01015370001, GSVIVG01015371001, GSVIVG01015372001, GSVIVG01015376001, GSVIVG01015380001, GSVIVG01015381001, GSVIVG01015382001, GSVIVG01015386001, GSVIVG01015389001, GSVIVG01015391001, GSVIVG01015393001, GSVIVG01015395001, GSVIVG01015398001, GSVIVG01015401001, GSVIVG01015405001, GSVIVG01015408001, GSVIVG01015410001, GSVIVG01015411001, GSVIVG01015415001, GSVIVG01015416001, GSVIVG01015419001, GSVIVG01015424001, GSVIVG01015426001,
GSVIVG01015431001, GSVIVG01015441001, GSVIVG01015445001, GSVIVG01015451001, GSVIVG01015453001, GSVIVG01015456001, GSVIVG01015460001, GSVIVG01015462001, GSVIVG01015467001, GSVIVG01015468001, GSVIVG01015475001, GSVIVG01015477001, GSVIVG01015485001, GSVIVG01015489001, GSVIVG01015500001, GSVIVG01015511001, GSVIVG01015512001, GSVIVG01015515001, GSVIVG01015516001, GSVIVG01015523001, GSVIVG01015524001, GSVIVG01015527001, GSVIVG01015528001, GSVIVG01015531001, GSVIVG01015532001,
GSVIVG01015533001, GSVIVG01015537001, GSVIVG01015540001, GSVIVG01015543001, GSVIVG01015544001, GSVIVG01015548001, GSVIVG01015552001, GSVIVG01015553001, GSVIVG01015556001, GSVIVG01015557001, GSVIVG01015558001, GSVIVG01015560001, GSVIVG01015562001, GSVIVG01015563001, GSVIVG01015569001, GSVIVG01015571001, GSVIVG01015573001, GSVIVG01015576001, GSVIVG01015579001, GSVIVG01015580001, GSVIVG01015582001, GSVIVG01015593001, GSVIVG01015594001, GSVIVG01015595001, GSVIVG01015598001,
GSVIVG01015600001, GSVIVG01015601001, GSVIVG01015602001, GSVIVG01015603001, GSVIVG01015604001, GSVIVG01015609001, GSVIVG01015611001, GSVIVG01015616001, GSVIVG01015622001, GSVIVG01015623001, GSVIVG01015624001, GSVIVG01015639001, GSVIVG01015641001, GSVIVG01015643001, GSVIVG01015649001, GSVIVG01015652001, GSVIVG01015659001, GSVIVG01015660001, GSVIVG01015663001, GSVIVG01015664001, GSVIVG01015671001, GSVIVG01015672001, GSVIVG01015682001, GSVIVG01015688001, GSVIVG01015690001,
GSVIVG01015702001, GSVIVG01015703001, GSVIVG01015712001, GSVIVG01015713001, GSVIVG01015717001, GSVIVG01015720001, GSVIVG01015721001, GSVIVG01015722001, GSVIVG01015735001, GSVIVG01015737001, GSVIVG01015738001, GSVIVG01015741001, GSVIVG01015743001, GSVIVG01015745001, GSVIVG01015755001, GSVIVG01015766001, GSVIVG01015777001, GSVIVG01015778001, GSVIVG01015779001, GSVIVG01015780001, GSVIVG01015782001, GSVIVG01015788001, GSVIVG01015811001, GSVIVG01015813001, GSVIVG01015817001,
GSVIVG01015820001, GSVIVG01015823001, GSVIVG01015824001, GSVIVG01015825001, GSVIVG01015826001, GSVIVG01015842001, GSVIVG01015848001, GSVIVG01015849001, GSVIVG01015851001, GSVIVG01015852001, GSVIVG01015867001, GSVIVG01015880001, GSVIVG01015882001, GSVIVG01015888001, GSVIVG01015892001, GSVIVG01015897001, GSVIVG01015900001, GSVIVG01015903001, GSVIVG01015906001, GSVIVG01015912001, GSVIVG01015920001, GSVIVG01015929001, GSVIVG01015945001, GSVIVG01015946001, GSVIVG01015952001,
GSVIVG01015953001, GSVIVG01015962001, GSVIVG01015967001, GSVIVG01015968001, GSVIVG01015969001, GSVIVG01015971001, GSVIVG01015972001, GSVIVG01015977001, GSVIVG01015979001, GSVIVG01015983001, GSVIVG01015987001, GSVIVG01015998001, GSVIVG01016007001, GSVIVG01016027001, GSVIVG01016029001, GSVIVG01016041001, GSVIVG01016045001, GSVIVG01016046001, GSVIVG01016049001, GSVIVG01016051001, GSVIVG01016062001, GSVIVG01016063001, GSVIVG01016070001, GSVIVG01016073001, GSVIVG01016074001,
GSVIVG01016076001, GSVIVG01016083001, GSVIVG01016090001, GSVIVG01016097001, GSVIVG01016099001, GSVIVG01016103001, GSVIVG01016106001, GSVIVG01016107001, GSVIVG01016111001, GSVIVG01016112001, GSVIVG01016115001, GSVIVG01016118001, GSVIVG01016123001, GSVIVG01016124001, GSVIVG01016126001, GSVIVG01016128001, GSVIVG01016130001, GSVIVG01016134001, GSVIVG01016137001, GSVIVG01016142001, GSVIVG01016151001, GSVIVG01016152001, GSVIVG01016156001, GSVIVG01016157001, GSVIVG01016161001,
GSVIVG01016162001, GSVIVG01016165001, GSVIVG01016169001, GSVIVG01016170001, GSVIVG01016173001, GSVIVG01016176001, GSVIVG01016180001, GSVIVG01016182001, GSVIVG01016185001, GSVIVG01016189001, GSVIVG01016191001, GSVIVG01016193001, GSVIVG01016207001, GSVIVG01016208001, GSVIVG01016210001, GSVIVG01016212001, GSVIVG01016213001, GSVIVG01016215001, GSVIVG01016234001, GSVIVG01016239001, GSVIVG01016240001, GSVIVG01016242001, GSVIVG01016245001, GSVIVG01016247001, GSVIVG01016249001,
GSVIVG01016250001, GSVIVG01016255001, GSVIVG01016259001, GSVIVG01016260001, GSVIVG01016261001, GSVIVG01016264001, GSVIVG01016265001, GSVIVG01016267001, GSVIVG01016268001, GSVIVG01016269001, GSVIVG01016270001, GSVIVG01016272001, GSVIVG01016275001, GSVIVG01016276001, GSVIVG01016280001, GSVIVG01016281001, GSVIVG01016284001, GSVIVG01016288001, GSVIVG01016293001, GSVIVG01016298001, GSVIVG01016300001, GSVIVG01016302001, GSVIVG01016304001, GSVIVG01016311001, GSVIVG01016314001,
GSVIVG01016315001, GSVIVG01016324001, GSVIVG01016326001, GSVIVG01016327001, GSVIVG01016328001, GSVIVG01016329001, GSVIVG01016330001, GSVIVG01016331001, GSVIVG01016332001, GSVIVG01016333001, GSVIVG01016342001, GSVIVG01016344001, GSVIVG01016347001, GSVIVG01016349001, GSVIVG01016351001, GSVIVG01016352001, GSVIVG01016353001, GSVIVG01016364001, GSVIVG01016370001, GSVIVG01016373001, GSVIVG01016378001, GSVIVG01016379001, GSVIVG01016390001, GSVIVG01016395001, GSVIVG01016415001,
GSVIVG01016427001, GSVIVG01016431001, GSVIVG01016434001, GSVIVG01016436001, GSVIVG01016439001, GSVIVG01016441001, GSVIVG01016442001, GSVIVG01016443001, GSVIVG01016452001, GSVIVG01016457001, GSVIVG01016459001, GSVIVG01016461001, GSVIVG01016462001, GSVIVG01016463001, GSVIVG01016478001, GSVIVG01016480001, GSVIVG01016489001, GSVIVG01016494001, GSVIVG01016498001, GSVIVG01016504001, GSVIVG01016505001, GSVIVG01016510001, GSVIVG01016511001, GSVIVG01016513001, GSVIVG01016518001,
GSVIVG01016519001, GSVIVG01016520001, GSVIVG01016523001, GSVIVG01016524001, GSVIVG01016531001, GSVIVG01016532001, GSVIVG01016533001, GSVIVG01016535001, GSVIVG01016537001, GSVIVG01016538001, GSVIVG01016549001, GSVIVG01016552001, GSVIVG01016556001, GSVIVG01016560001, GSVIVG01016562001, GSVIVG01016565001, GSVIVG01016569001, GSVIVG01016570001, GSVIVG01016580001, GSVIVG01016581001, GSVIVG01016585001, GSVIVG01016587001, GSVIVG01016596001, GSVIVG01016602001, GSVIVG01016603001,
GSVIVG01016609001, GSVIVG01016617001, GSVIVG01016624001, GSVIVG01016626001, GSVIVG01016628001, GSVIVG01016630001, GSVIVG01016631001, GSVIVG01016634001, GSVIVG01016635001, GSVIVG01016641001, GSVIVG01016645001, GSVIVG01016654001, GSVIVG01016655001, GSVIVG01016657001, GSVIVG01016669001, GSVIVG01016670001, GSVIVG01016672001, GSVIVG01016674001, GSVIVG01016680001, GSVIVG01016681001, GSVIVG01016682001, GSVIVG01016687001, GSVIVG01016695001, GSVIVG01016702001, GSVIVG01016703001,
GSVIVG01016705001, GSVIVG01016706001, GSVIVG01016708001, GSVIVG01016709001, GSVIVG01016711001, GSVIVG01016716001, GSVIVG01016720001, GSVIVG01016721001, GSVIVG01016722001, GSVIVG01016723001, GSVIVG01016726001, GSVIVG01016738001, GSVIVG01016751001, GSVIVG01016753001, GSVIVG01016754001, GSVIVG01016755001, GSVIVG01016761001, GSVIVG01016762001, GSVIVG01016764001, GSVIVG01016765001, GSVIVG01016766001, GSVIVG01016770001, GSVIVG01016773001, GSVIVG01016774001, GSVIVG01016775001,
GSVIVG01016776001, GSVIVG01016777001, GSVIVG01016778001, GSVIVG01016780001, GSVIVG01016786001, GSVIVG01016788001, GSVIVG01016790001, GSVIVG01016794001, GSVIVG01016796001, GSVIVG01016797001, GSVIVG01016798001, GSVIVG01016800001, GSVIVG01016802001, GSVIVG01016803001, GSVIVG01016806001, GSVIVG01016807001, GSVIVG01016813001, GSVIVG01016815001, GSVIVG01016816001, GSVIVG01016818001, GSVIVG01016820001, GSVIVG01016822001, GSVIVG01016831001, GSVIVG01016834001, GSVIVG01016838001,
GSVIVG01016842001, GSVIVG01016844001, GSVIVG01016848001, GSVIVG01016849001, GSVIVG01016850001, GSVIVG01016852001, GSVIVG01016853001, GSVIVG01016854001, GSVIVG01016857001, GSVIVG01016860001, GSVIVG01016862001, GSVIVG01016863001, GSVIVG01016871001, GSVIVG01016873001, GSVIVG01016874001, GSVIVG01016878001, GSVIVG01016879001, GSVIVG01016885001, GSVIVG01016886001, GSVIVG01016887001, GSVIVG01016891001, GSVIVG01016892001, GSVIVG01016893001, GSVIVG01016899001, GSVIVG01016901001,
GSVIVG01016904001, GSVIVG01016906001, GSVIVG01016916001, GSVIVG01016917001, GSVIVG01016926001, GSVIVG01016927001, GSVIVG01016929001, GSVIVG01016939001, GSVIVG01016951001, GSVIVG01016952001, GSVIVG01016953001, GSVIVG01016967001, GSVIVG01016969001, GSVIVG01016970001, GSVIVG01016971001, GSVIVG01016972001, GSVIVG01016974001, GSVIVG01016975001, GSVIVG01016982001, GSVIVG01016986001, GSVIVG01016988001, GSVIVG01016991001, GSVIVG01016995001, GSVIVG01016997001, GSVIVG01016999001,
GSVIVG01017009001, GSVIVG01017010001, GSVIVG01017013001, GSVIVG01017017001, GSVIVG01017018001, GSVIVG01017021001, GSVIVG01017029001, GSVIVG01017030001, GSVIVG01017034001, GSVIVG01017036001, GSVIVG01017044001, GSVIVG01017045001, GSVIVG01017046001, GSVIVG01017049001, GSVIVG01017050001, GSVIVG01017052001, GSVIVG01017053001, GSVIVG01017054001, GSVIVG01017056001, GSVIVG01017058001, GSVIVG01017060001, GSVIVG01017062001, GSVIVG01017065001, GSVIVG01017066001, GSVIVG01017073001,
GSVIVG01017074001, GSVIVG01017075001, GSVIVG01017078001, GSVIVG01017080001, GSVIVG01017086001, GSVIVG01017089001, GSVIVG01017105001, GSVIVG01017108001, GSVIVG01017112001, GSVIVG01017113001, GSVIVG01017118001, GSVIVG01017120001, GSVIVG01017122001, GSVIVG01017123001, GSVIVG01017125001, GSVIVG01017132001, GSVIVG01017148001, GSVIVG01017151001, GSVIVG01017152001, GSVIVG01017154001, GSVIVG01017160001, GSVIVG01017162001, GSVIVG01017169001, GSVIVG01017171001, GSVIVG01017173001,
GSVIVG01017175001, GSVIVG01017178001, GSVIVG01017179001, GSVIVG01017193001, GSVIVG01017197001, GSVIVG01017211001, GSVIVG01017212001, GSVIVG01017213001, GSVIVG01017214001, GSVIVG01017215001, GSVIVG01017217001, GSVIVG01017218001, GSVIVG01017219001, GSVIVG01017220001, GSVIVG01017223001, GSVIVG01017230001, GSVIVG01017231001, GSVIVG01017233001, GSVIVG01017234001, GSVIVG01017244001, GSVIVG01017248001, GSVIVG01017252001, GSVIVG01017261001, GSVIVG01017262001, GSVIVG01017272001,
GSVIVG01017273001, GSVIVG01017274001, GSVIVG01017278001, GSVIVG01017279001, GSVIVG01017284001, GSVIVG01017293001, GSVIVG01017294001, GSVIVG01017295001, GSVIVG01017301001, GSVIVG01017302001, GSVIVG01017304001, GSVIVG01017308001, GSVIVG01017313001, GSVIVG01017315001, GSVIVG01017316001, GSVIVG01017318001, GSVIVG01017319001, GSVIVG01017323001, GSVIVG01017326001, GSVIVG01017329001, GSVIVG01017331001, GSVIVG01017334001, GSVIVG01017343001, GSVIVG01017345001, GSVIVG01017346001,
GSVIVG01017349001, GSVIVG01017350001, GSVIVG01017351001, GSVIVG01017367001, GSVIVG01017368001, GSVIVG01017372001, GSVIVG01017373001, GSVIVG01017375001, GSVIVG01017376001, GSVIVG01017378001, GSVIVG01017381001, GSVIVG01017384001, GSVIVG01017385001, GSVIVG01017391001, GSVIVG01017396001, GSVIVG01017397001, GSVIVG01017401001, GSVIVG01017403001, GSVIVG01017416001, GSVIVG01017419001, GSVIVG01017420001, GSVIVG01017439001, GSVIVG01017444001, GSVIVG01017448001, GSVIVG01017458001,
GSVIVG01017463001, GSVIVG01017465001, GSVIVG01017470001, GSVIVG01017487001, GSVIVG01017493001, GSVIVG01017505001, GSVIVG01017507001, GSVIVG01017509001, GSVIVG01017518001, GSVIVG01017522001, GSVIVG01017530001, GSVIVG01017534001, GSVIVG01017538001, GSVIVG01017543001, GSVIVG01017544001, GSVIVG01017545001, GSVIVG01017546001, GSVIVG01017552001, GSVIVG01017556001, GSVIVG01017558001, GSVIVG01017561001, GSVIVG01017565001, GSVIVG01017566001, GSVIVG01017568001, GSVIVG01017572001,
GSVIVG01017573001, GSVIVG01017576001, GSVIVG01017585001, GSVIVG01017590001, GSVIVG01017596001, GSVIVG01017617001, GSVIVG01017619001, GSVIVG01017623001, GSVIVG01017634001, GSVIVG01017638001, GSVIVG01017643001, GSVIVG01017647001, GSVIVG01017649001, GSVIVG01017651001, GSVIVG01017653001, GSVIVG01017659001, GSVIVG01017660001, GSVIVG01017664001, GSVIVG01017666001, GSVIVG01017677001, GSVIVG01017680001, GSVIVG01017682001, GSVIVG01017687001, GSVIVG01017689001, GSVIVG01017694001,
GSVIVG01017696001, GSVIVG01017697001, GSVIVG01017699001, GSVIVG01017702001, GSVIVG01017708001, GSVIVG01017709001, GSVIVG01017713001, GSVIVG01017716001, GSVIVG01017717001, GSVIVG01017718001, GSVIVG01017723001, GSVIVG01017730001, GSVIVG01017732001, GSVIVG01017734001, GSVIVG01017736001, GSVIVG01017744001, GSVIVG01017745001, GSVIVG01017753001, GSVIVG01017760001, GSVIVG01017761001, GSVIVG01017768001, GSVIVG01017770001, GSVIVG01017781001, GSVIVG01017782001, GSVIVG01017783001,
GSVIVG01017786001, GSVIVG01017791001, GSVIVG01017793001, GSVIVG01017794001, GSVIVG01017795001, GSVIVG01017799001, GSVIVG01017800001, GSVIVG01017805001, GSVIVG01017806001, GSVIVG01017808001, GSVIVG01017811001, GSVIVG01017816001, GSVIVG01017823001, GSVIVG01017824001, GSVIVG01017829001, GSVIVG01017832001, GSVIVG01017837001, GSVIVG01017838001, GSVIVG01017840001, GSVIVG01017841001, GSVIVG01017842001, GSVIVG01017843001, GSVIVG01017847001, GSVIVG01017850001, GSVIVG01017855001,
GSVIVG01017856001, GSVIVG01017857001, GSVIVG01017859001, GSVIVG01017866001, GSVIVG01017867001, GSVIVG01017868001, GSVIVG01017869001, GSVIVG01017870001, GSVIVG01017872001, GSVIVG01017879001, GSVIVG01017880001, GSVIVG01017883001, GSVIVG01017889001, GSVIVG01017890001, GSVIVG01017892001, GSVIVG01017903001, GSVIVG01017904001, GSVIVG01017905001, GSVIVG01017906001, GSVIVG01017907001, GSVIVG01017909001, GSVIVG01017910001, GSVIVG01017913001, GSVIVG01017914001, GSVIVG01017915001,
GSVIVG01017917001, GSVIVG01017919001, GSVIVG01017920001, GSVIVG01017921001, GSVIVG01017924001, GSVIVG01017928001, GSVIVG01017931001, GSVIVG01017932001, GSVIVG01017937001, GSVIVG01017938001, GSVIVG01017942001, GSVIVG01017944001, GSVIVG01017948001, GSVIVG01017959001, GSVIVG01017961001, GSVIVG01017963001, GSVIVG01017967001, GSVIVG01017968001, GSVIVG01017972001, GSVIVG01017974001, GSVIVG01017975001, GSVIVG01017978001, GSVIVG01017984001, GSVIVG01017985001, GSVIVG01017987001,
GSVIVG01017990001, GSVIVG01017995001, GSVIVG01017996001, GSVIVG01017997001, GSVIVG01018005001, GSVIVG01018012001, GSVIVG01018019001, GSVIVG01018021001, GSVIVG01018022001, GSVIVG01018023001, GSVIVG01018026001, GSVIVG01018027001, GSVIVG01018028001, GSVIVG01018029001, GSVIVG01018030001, GSVIVG01018031001, GSVIVG01018038001, GSVIVG01018039001, GSVIVG01018040001, GSVIVG01018041001, GSVIVG01018042001, GSVIVG01018054001, GSVIVG01018057001, GSVIVG01018061001, GSVIVG01018062001,
GSVIVG01018064001, GSVIVG01018070001, GSVIVG01018073001, GSVIVG01018076001, GSVIVG01018084001, GSVIVG01018086001, GSVIVG01018088001, GSVIVG01018094001, GSVIVG01018097001, GSVIVG01018099001, GSVIVG01018101001, GSVIVG01018103001, GSVIVG01018104001, GSVIVG01018105001, GSVIVG01018111001, GSVIVG01018113001, GSVIVG01018115001, GSVIVG01018118001, GSVIVG01018119001, GSVIVG01018120001, GSVIVG01018123001, GSVIVG01018125001, GSVIVG01018126001, GSVIVG01018132001, GSVIVG01018133001,
GSVIVG01018143001, GSVIVG01018158001, GSVIVG01018161001, GSVIVG01018162001, GSVIVG01018163001, GSVIVG01018164001, GSVIVG01018166001, GSVIVG01018168001, GSVIVG01018169001, GSVIVG01018171001, GSVIVG01018178001, GSVIVG01018179001, GSVIVG01018180001, GSVIVG01018184001, GSVIVG01018205001, GSVIVG01018206001, GSVIVG01018212001, GSVIVG01018214001, GSVIVG01018215001, GSVIVG01018216001, GSVIVG01018217001, GSVIVG01018220001, GSVIVG01018233001, GSVIVG01018234001, GSVIVG01018243001,
GSVIVG01018247001, GSVIVG01018249001, GSVIVG01018254001, GSVIVG01018256001, GSVIVG01018257001, GSVIVG01018261001, GSVIVG01018262001, GSVIVG01018266001, GSVIVG01018271001, GSVIVG01018272001, GSVIVG01018278001, GSVIVG01018280001, GSVIVG01018283001, GSVIVG01018286001, GSVIVG01018288001, GSVIVG01018291001, GSVIVG01018294001, GSVIVG01018296001, GSVIVG01018298001, GSVIVG01018300001, GSVIVG01018303001, GSVIVG01018311001, GSVIVG01018316001, GSVIVG01018317001, GSVIVG01018319001,
GSVIVG01018320001, GSVIVG01018323001, GSVIVG01018325001, GSVIVG01018327001, GSVIVG01018328001, GSVIVG01018329001, GSVIVG01018330001, GSVIVG01018331001, GSVIVG01018336001, GSVIVG01018343001, GSVIVG01018347001, GSVIVG01018349001, GSVIVG01018351001, GSVIVG01018352001, GSVIVG01018360001, GSVIVG01018361001, GSVIVG01018365001, GSVIVG01018374001, GSVIVG01018377001, GSVIVG01018379001, GSVIVG01018380001, GSVIVG01018384001, GSVIVG01018387001, GSVIVG01018393001, GSVIVG01018395001,
GSVIVG01018397001, GSVIVG01018398001, GSVIVG01018403001, GSVIVG01018409001, GSVIVG01018412001, GSVIVG01018419001, GSVIVG01018420001, GSVIVG01018434001, GSVIVG01018437001, GSVIVG01018442001, GSVIVG01018444001, GSVIVG01018447001, GSVIVG01018449001, GSVIVG01018450001, GSVIVG01018452001, GSVIVG01018453001, GSVIVG01018455001, GSVIVG01018456001, GSVIVG01018458001, GSVIVG01018462001, GSVIVG01018468001, GSVIVG01018476001, GSVIVG01018477001, GSVIVG01018481001, GSVIVG01018488001,
GSVIVG01018494001, GSVIVG01018497001, GSVIVG01018500001, GSVIVG01018502001, GSVIVG01018503001, GSVIVG01018505001, GSVIVG01018512001, GSVIVG01018513001, GSVIVG01018518001, GSVIVG01018524001, GSVIVG01018533001, GSVIVG01018536001, GSVIVG01018538001, GSVIVG01018539001, GSVIVG01018546001, GSVIVG01018550001, GSVIVG01018554001, GSVIVG01018555001, GSVIVG01018559001, GSVIVG01018560001, GSVIVG01018566001, GSVIVG01018568001, GSVIVG01018573001, GSVIVG01018574001, GSVIVG01018596001,
GSVIVG01018597001, GSVIVG01018599001, GSVIVG01018600001, GSVIVG01018604001, GSVIVG01018606001, GSVIVG01018607001, GSVIVG01018608001, GSVIVG01018616001, GSVIVG01018617001, GSVIVG01018620001, GSVIVG01018623001, GSVIVG01018625001, GSVIVG01018652001, GSVIVG01018654001, GSVIVG01018663001, GSVIVG01018664001, GSVIVG01018666001, GSVIVG01018683001, GSVIVG01018684001, GSVIVG01018693001, GSVIVG01018699001, GSVIVG01018700001, GSVIVG01018728001, GSVIVG01018733001, GSVIVG01018735001,
GSVIVG01018740001, GSVIVG01018742001, GSVIVG01018743001, GSVIVG01018744001, GSVIVG01018747001, GSVIVG01018749001, GSVIVG01018752001, GSVIVG01018754001, GSVIVG01018756001, GSVIVG01018757001, GSVIVG01018759001, GSVIVG01018767001, GSVIVG01018772001, GSVIVG01018773001, GSVIVG01018775001, GSVIVG01018778001, GSVIVG01018783001, GSVIVG01018785001, GSVIVG01018786001, GSVIVG01018787001, GSVIVG01018789001, GSVIVG01018796001, GSVIVG01018797001, GSVIVG01018801001, GSVIVG01018803001,
GSVIVG01018804001, GSVIVG01018805001, GSVIVG01018808001, GSVIVG01018809001, GSVIVG01018814001, GSVIVG01018816001, GSVIVG01018818001, GSVIVG01018819001, GSVIVG01018820001, GSVIVG01018823001, GSVIVG01018831001, GSVIVG01018832001, GSVIVG01018839001, GSVIVG01018843001, GSVIVG01018845001, GSVIVG01018850001, GSVIVG01018854001, GSVIVG01018857001, GSVIVG01018864001, GSVIVG01018865001, GSVIVG01018867001, GSVIVG01018882001, GSVIVG01018883001, GSVIVG01018887001, GSVIVG01018889001,
GSVIVG01018899001, GSVIVG01018903001, GSVIVG01018904001, GSVIVG01018923001, GSVIVG01018924001, GSVIVG01018928001, GSVIVG01018929001, GSVIVG01018931001, GSVIVG01018933001, GSVIVG01018936001, GSVIVG01018939001, GSVIVG01018942001, GSVIVG01018943001, GSVIVG01018944001, GSVIVG01018945001, GSVIVG01018946001, GSVIVG01018949001, GSVIVG01018951001, GSVIVG01018953001, GSVIVG01018962001, GSVIVG01018963001, GSVIVG01018970001, GSVIVG01018973001, GSVIVG01018975001, GSVIVG01018976001,
GSVIVG01018979001, GSVIVG01018980001, GSVIVG01018984001, GSVIVG01018985001, GSVIVG01018986001, GSVIVG01018988001, GSVIVG01018989001, GSVIVG01018990001, GSVIVG01018995001, GSVIVG01019000001, GSVIVG01019005001, GSVIVG01019006001, GSVIVG01019009001, GSVIVG01019016001, GSVIVG01019020001, GSVIVG01019024001, GSVIVG01019025001, GSVIVG01019026001, GSVIVG01019029001, GSVIVG01019031001, GSVIVG01019032001, GSVIVG01019033001, GSVIVG01019038001, GSVIVG01019039001, GSVIVG01019042001,
GSVIVG01019043001, GSVIVG01019048001, GSVIVG01019049001, GSVIVG01019052001, GSVIVG01019055001, GSVIVG01019059001, GSVIVG01019061001, GSVIVG01019063001, GSVIVG01019067001, GSVIVG01019068001, GSVIVG01019071001, GSVIVG01019072001, GSVIVG01019076001, GSVIVG01019077001, GSVIVG01019080001, GSVIVG01019086001, GSVIVG01019097001, GSVIVG01019099001, GSVIVG01019103001, GSVIVG01019108001, GSVIVG01019113001, GSVIVG01019117001, GSVIVG01019118001, GSVIVG01019121001, GSVIVG01019122001,
GSVIVG01019125001, GSVIVG01019127001, GSVIVG01019130001, GSVIVG01019131001, GSVIVG01019132001, GSVIVG01019135001, GSVIVG01019139001, GSVIVG01019144001, GSVIVG01019145001, GSVIVG01019146001, GSVIVG01019150001, GSVIVG01019151001, GSVIVG01019154001, GSVIVG01019157001, GSVIVG01019159001, GSVIVG01019167001, GSVIVG01019173001, GSVIVG01019183001, GSVIVG01019184001, GSVIVG01019196001, GSVIVG01019209001, GSVIVG01019215001, GSVIVG01019227001, GSVIVG01019239001, GSVIVG01019261001,
GSVIVG01019263001, GSVIVG01019284001, GSVIVG01019289001, GSVIVG01019296001, GSVIVG01019298001, GSVIVG01019302001, GSVIVG01019305001, GSVIVG01019306001, GSVIVG01019310001, GSVIVG01019311001, GSVIVG01019314001, GSVIVG01019324001, GSVIVG01019328001, GSVIVG01019333001, GSVIVG01019351001, GSVIVG01019355001, GSVIVG01019358001, GSVIVG01019365001, GSVIVG01019372001, GSVIVG01019377001, GSVIVG01019385001, GSVIVG01019386001, GSVIVG01019387001, GSVIVG01019389001, GSVIVG01019397001,
GSVIVG01019399001, GSVIVG01019400001, GSVIVG01019401001, GSVIVG01019403001, GSVIVG01019407001, GSVIVG01019408001, GSVIVG01019411001, GSVIVG01019421001, GSVIVG01019422001, GSVIVG01019425001, GSVIVG01019429001, GSVIVG01019433001, GSVIVG01019435001, GSVIVG01019439001, GSVIVG01019441001, GSVIVG01019444001, GSVIVG01019447001, GSVIVG01019448001, GSVIVG01019449001, GSVIVG01019450001, GSVIVG01019456001, GSVIVG01019458001, GSVIVG01019459001, GSVIVG01019461001, GSVIVG01019463001,
GSVIVG01019464001, GSVIVG01019468001, GSVIVG01019469001, GSVIVG01019470001, GSVIVG01019471001, GSVIVG01019474001, GSVIVG01019476001, GSVIVG01019481001, GSVIVG01019489001, GSVIVG01019490001, GSVIVG01019491001, GSVIVG01019501001, GSVIVG01019502001, GSVIVG01019503001, GSVIVG01019504001, GSVIVG01019510001, GSVIVG01019511001, GSVIVG01019513001, GSVIVG01019517001, GSVIVG01019521001, GSVIVG01019523001, GSVIVG01019525001, GSVIVG01019527001, GSVIVG01019530001, GSVIVG01019533001,
GSVIVG01019535001, GSVIVG01019536001, GSVIVG01019537001, GSVIVG01019538001, GSVIVG01019547001, GSVIVG01019548001, GSVIVG01019552001, GSVIVG01019555001, GSVIVG01019556001, GSVIVG01019557001, GSVIVG01019558001, GSVIVG01019559001, GSVIVG01019561001, GSVIVG01019562001, GSVIVG01019563001, GSVIVG01019576001, GSVIVG01019580001, GSVIVG01019585001, GSVIVG01019586001, GSVIVG01019589001, GSVIVG01019590001, GSVIVG01019591001, GSVIVG01019594001, GSVIVG01019595001, GSVIVG01019600001,
GSVIVG01019601001, GSVIVG01019602001, GSVIVG01019609001, GSVIVG01019610001, GSVIVG01019615001, GSVIVG01019618001, GSVIVG01019619001, GSVIVG01019623001, GSVIVG01019624001, GSVIVG01019625001, GSVIVG01019632001, GSVIVG01019633001, GSVIVG01019637001, GSVIVG01019640001, GSVIVG01019643001, GSVIVG01019645001, GSVIVG01019646001, GSVIVG01019649001, GSVIVG01019650001, GSVIVG01019654001, GSVIVG01019655001, GSVIVG01019659001, GSVIVG01019660001, GSVIVG01019663001, GSVIVG01019664001,
GSVIVG01019665001, GSVIVG01019666001, GSVIVG01019668001, GSVIVG01019670001, GSVIVG01019671001, GSVIVG01019675001, GSVIVG01019677001, GSVIVG01019681001, GSVIVG01019683001, GSVIVG01019686001, GSVIVG01019687001, GSVIVG01019700001, GSVIVG01019702001, GSVIVG01019712001, GSVIVG01019717001, GSVIVG01019722001, GSVIVG01019726001, GSVIVG01019727001, GSVIVG01019729001, GSVIVG01019730001, GSVIVG01019732001, GSVIVG01019733001, GSVIVG01019734001, GSVIVG01019736001, GSVIVG01019737001,
GSVIVG01019739001, GSVIVG01019741001, GSVIVG01019743001, GSVIVG01019747001, GSVIVG01019748001, GSVIVG01019750001, GSVIVG01019756001, GSVIVG01019757001, GSVIVG01019758001, GSVIVG01019759001, GSVIVG01019762001, GSVIVG01019763001, GSVIVG01019766001, GSVIVG01019767001, GSVIVG01019770001, GSVIVG01019772001, GSVIVG01019778001, GSVIVG01019782001, GSVIVG01019784001, GSVIVG01019789001, GSVIVG01019800001, GSVIVG01019803001, GSVIVG01019805001, GSVIVG01019809001, GSVIVG01019811001,
GSVIVG01019818001, GSVIVG01019819001, GSVIVG01019823001, GSVIVG01019827001, GSVIVG01019829001, GSVIVG01019830001, GSVIVG01019832001, GSVIVG01019833001, GSVIVG01019834001, GSVIVG01019849001, GSVIVG01019856001, GSVIVG01019857001, GSVIVG01019858001, GSVIVG01019859001, GSVIVG01019868001, GSVIVG01019871001, GSVIVG01019874001, GSVIVG01019875001, GSVIVG01019878001, GSVIVG01019880001, GSVIVG01019881001, GSVIVG01019890001, GSVIVG01019895001, GSVIVG01019897001, GSVIVG01019899001,
GSVIVG01019901001, GSVIVG01019902001, GSVIVG01019905001, GSVIVG01019908001, GSVIVG01019909001, GSVIVG01019910001, GSVIVG01019912001, GSVIVG01019913001, GSVIVG01019914001, GSVIVG01019918001, GSVIVG01019919001, GSVIVG01019923001, GSVIVG01019927001, GSVIVG01019931001, GSVIVG01019932001, GSVIVG01019935001, GSVIVG01019937001, GSVIVG01019939001, GSVIVG01019945001, GSVIVG01019946001, GSVIVG01019948001, GSVIVG01019965001, GSVIVG01019967001, GSVIVG01019969001, GSVIVG01019971001,
GSVIVG01019974001, GSVIVG01019975001, GSVIVG01019977001, GSVIVG01019978001, GSVIVG01019985001, GSVIVG01019987001, GSVIVG01019995001, GSVIVG01019997001, GSVIVG01019998001, GSVIVG01020006001, GSVIVG01020008001, GSVIVG01020011001, GSVIVG01020012001, GSVIVG01020016001, GSVIVG01020026001, GSVIVG01020027001, GSVIVG01020033001, GSVIVG01020038001, GSVIVG01020041001, GSVIVG01020046001, GSVIVG01020052001, GSVIVG01020056001, GSVIVG01020060001, GSVIVG01020068001, GSVIVG01020072001,
GSVIVG01020075001, GSVIVG01020081001, GSVIVG01020087001, GSVIVG01020090001, GSVIVG01020093001, GSVIVG01020112001, GSVIVG01020113001, GSVIVG01020118001, GSVIVG01020127001, GSVIVG01020128001, GSVIVG01020132001, GSVIVG01020134001, GSVIVG01020136001, GSVIVG01020139001, GSVIVG01020143001, GSVIVG01020146001, GSVIVG01020148001, GSVIVG01020157001, GSVIVG01020159001, GSVIVG01020160001, GSVIVG01020164001, GSVIVG01020165001, GSVIVG01020166001, GSVIVG01020167001, GSVIVG01020172001,
GSVIVG01020177001, GSVIVG01020179001, GSVIVG01020181001, GSVIVG01020182001, GSVIVG01020185001, GSVIVG01020189001, GSVIVG01020190001, GSVIVG01020191001, GSVIVG01020205001, GSVIVG01020207001, GSVIVG01020213001, GSVIVG01020215001, GSVIVG01020216001, GSVIVG01020219001, GSVIVG01020224001, GSVIVG01020226001, GSVIVG01020234001, GSVIVG01020236001, GSVIVG01020253001, GSVIVG01020254001, GSVIVG01020263001, GSVIVG01020266001, GSVIVG01020267001, GSVIVG01020274001, GSVIVG01020280001,
GSVIVG01020281001, GSVIVG01020284001, GSVIVG01020294001, GSVIVG01020300001, GSVIVG01020301001, GSVIVG01020306001, GSVIVG01020311001, GSVIVG01020314001, GSVIVG01020319001, GSVIVG01020320001, GSVIVG01020325001, GSVIVG01020329001, GSVIVG01020334001, GSVIVG01020347001, GSVIVG01020352001, GSVIVG01020353001, GSVIVG01020354001, GSVIVG01020355001, GSVIVG01020358001, GSVIVG01020360001, GSVIVG01020361001, GSVIVG01020362001, GSVIVG01020363001, GSVIVG01020364001, GSVIVG01020365001,
GSVIVG01020367001, GSVIVG01020369001, GSVIVG01020371001, GSVIVG01020380001, GSVIVG01020384001, GSVIVG01020394001, GSVIVG01020396001, GSVIVG01020397001, GSVIVG01020407001, GSVIVG01020409001, GSVIVG01020410001, GSVIVG01020411001, GSVIVG01020421001, GSVIVG01020434001, GSVIVG01020452001, GSVIVG01020453001, GSVIVG01020458001, GSVIVG01020461001, GSVIVG01020466001, GSVIVG01020477001, GSVIVG01020478001, GSVIVG01020501001, GSVIVG01020503001, GSVIVG01020506001, GSVIVG01020514001,
GSVIVG01020516001, GSVIVG01020523001, GSVIVG01020524001, GSVIVG01020527001, GSVIVG01020528001, GSVIVG01020533001, GSVIVG01020534001, GSVIVG01020536001, GSVIVG01020539001, GSVIVG01020541001, GSVIVG01020552001, GSVIVG01020555001, GSVIVG01020557001, GSVIVG01020562001, GSVIVG01020563001, GSVIVG01020565001, GSVIVG01020576001, GSVIVG01020579001, GSVIVG01020580001, GSVIVG01020581001, GSVIVG01020585001, GSVIVG01020587001, GSVIVG01020588001, GSVIVG01020590001, GSVIVG01020594001,
GSVIVG01020595001, GSVIVG01020605001, GSVIVG01020609001, GSVIVG01020612001, GSVIVG01020614001, GSVIVG01020616001, GSVIVG01020617001, GSVIVG01020621001, GSVIVG01020625001, GSVIVG01020626001, GSVIVG01020630001, GSVIVG01020631001, GSVIVG01020635001, GSVIVG01020638001, GSVIVG01020649001, GSVIVG01020652001, GSVIVG01020664001, GSVIVG01020665001, GSVIVG01020666001, GSVIVG01020678001, GSVIVG01020679001, GSVIVG01020682001, GSVIVG01020684001, GSVIVG01020685001, GSVIVG01020689001,
GSVIVG01020691001, GSVIVG01020699001, GSVIVG01020702001, GSVIVG01020711001, GSVIVG01020712001, GSVIVG01020713001, GSVIVG01020716001, GSVIVG01020720001, GSVIVG01020730001, GSVIVG01020732001, GSVIVG01020737001, GSVIVG01020740001, GSVIVG01020741001, GSVIVG01020747001, GSVIVG01020748001, GSVIVG01020751001, GSVIVG01020753001, GSVIVG01020754001, GSVIVG01020764001, GSVIVG01020771001, GSVIVG01020774001, GSVIVG01020776001, GSVIVG01020778001, GSVIVG01020780001, GSVIVG01020783001

Regulon: GSVIVG01019049001 targets
